Alpha-ribazole biosynthesis in Clostridium acetireducens DSM 10703

Class: Nucleoside biosynthesis. Proteins placed by automatic annotation (unreviewed entries).

Sub-pathway: alpha-ribazole from 5,6-dimethylbenzimidazole
Step 1 of 2: nicotinate-nucleotide--dimethylbenzimidazole phosphoribosyltransferase (EC 2.4.2.21). Genes: cobT (CLOACE_08550, A0A1E8EZV9)
  5,6-dimethylbenzimidazole + nicotinate beta-D-ribonucleotide = alpha-ribazole 5'-phosphate + nicotinate + H(+) [RHEA:11196]
